# Pantothenate and CoA biosynthesis - Liquorilactobacillus hordei
KEGG pathway lhw00770
Organism: Liquorilactobacillus hordei (Prokaryotes > Bacteria > Bacilli > Liquorilactobacillus)
The steps and any description are KEGG's general ones. This genome's genes are matched to them by orthology.
Class: Metabolism > Metabolism of cofactors and vitamins

[Coenzyme A biosynthesis, pantothenate => CoA (module M00120, complete in this genome)]
(1) Pantothenate => D-4'-Phosphopantothenate. ATP + Pantothenate <=> ADP + D-4'-Phosphopantothenate (R03018, EC 2.7.1.33). Catalysed by type I pantothenate kinase: BSQ49_01100.
(2) D-4'-Phosphopantothenate => (R)-4'-Phosphopantothenoyl-L-cysteine. CTP + D-4'-Phosphopantothenate + L-Cysteine <=> CMP + Diphosphate + (R)-4'-Phosphopantothenoyl-L-cysteine (R04231, EC 6.3.2.5). Catalysed by phosphopantothenoylcysteine decarboxylase / phosphopantothenate---cysteine ligase: BSQ49_07665.
(3) (R)-4'-Phosphopantothenoyl-L-cysteine => Pantetheine 4'-phosphate. (R)-4'-Phosphopantothenoyl-L-cysteine <=> Pantetheine 4'-phosphate + CO2 (R03269, EC 4.1.1.36). Catalysed by phosphopantothenoylcysteine decarboxylase / phosphopantothenate---cysteine ligase: BSQ49_07665.
(4) Pantetheine 4'-phosphate <=> Dephospho-CoA. ATP + Pantetheine 4'-phosphate <=> Diphosphate + Dephospho-CoA (R03035, EC 2.7.7.3). Catalysed by pantetheine-phosphate adenylyltransferase: BSQ49_07315.
(5) Dephospho-CoA => CoA. ATP + Dephospho-CoA <=> ADP + CoA (R00130, EC 2.7.1.24). Catalysed by dephospho-CoA kinase: BSQ49_07915.

[Further reactions]
* 2-Dehydropantoate <=> (R)-Pantoate. (R)-Pantoate + NADP+ <=> 2-Dehydropantoate + NADPH + H+ (R02472, EC 1.1.1.169). Catalysed by 2-dehydropantoate 2-reductase: BSQ49_00625, BSQ49_00635.
* CoA + Apo-[acyl-carrier protein] => Acyl-carrier protein + Adenosine 3',5'-bisphosphate. CoA + Apo-[acyl-carrier protein] <=> Adenosine 3',5'-bisphosphate + Acyl-carrier protein (R01625, EC 2.7.8.7). Catalysed by holo-[acyl-carrier protein] synthase: BSQ49_02540.
* Pyruvate => (S)-2-Acetolactate. (S)-2-Acetolactate + CO2 <=> 2 Pyruvate (R00226, EC 2.2.1.6). Catalysed by acetolactate synthase I/II/III large subunit: BSQ49_01410, BSQ49_10210.
* (S)-2-Acetolactate => (R)-2,3-Dihydroxy-3-methylbutanoate. (R)-2,3-Dihydroxy-3-methylbutanoate + NADP+ <=> (S)-2-Acetolactate + NADPH + H+ (R04439, EC 1.1.1.86). Catalysed by ketol-acid reductoisomerase: BSQ49_10205.
* (R)-2,3-Dihydroxy-3-methylbutanoate => 3-Methyl-2-oxobutanoic acid. (R)-2,3-Dihydroxy-3-methylbutanoate <=> 3-Methyl-2-oxobutanoic acid + H2O (R04441, EC 4.2.1.9). Catalysed by dihydroxy-acid dehydratase: BSQ49_10185.
* 3-Ureidopropionate => beta-Alanine. 3-Ureidopropionate + H2O <=> beta-Alanine + CO2 + Ammonia (R00905, EC 3.5.1.6). Catalysed by beta-ureidopropionase / N-carbamoyl-L-amino-acid hydrolase: BSQ49_10130.
* Pantetheine => Pantetheine 4'-phosphate. ATP + Pantetheine <=> ADP + Pantetheine 4'-phosphate (R02971, EC 2.7.1.33). Catalysed by type I pantothenate kinase: BSQ49_01100.
* N-((R)-Pantothenoyl)-L-cysteine => (R)-4'-Phosphopantothenoyl-L-cysteine. ATP + N-((R)-Pantothenoyl)-L-cysteine <=> ADP + (R)-4'-Phosphopantothenoyl-L-cysteine (R04391, EC 2.7.1.33). Catalysed by type I pantothenate kinase: BSQ49_01100.

[Modules complete in this genome]
* Coenzyme A biosynthesis, pantothenate => CoA (M00120)
